1-deoxy-D-xylulose 5-phosphate biosynthesis in Vreelandella sedimenti

Class: Metabolic intermediate biosynthesis. Proteins placed by automatic annotation (unreviewed entries).

Sub-pathway: 1-deoxy-D-xylulose 5-phosphate from D-glyceraldehyde 3-phosphate and pyruvate
Step 1 of 1: 1-deoxy-D-xylulose-5-phosphate synthase (EC 2.2.1.7). Genes: dxs (HZU72_15610, A0A7Z0N8Y1)
  D-glyceraldehyde 3-phosphate + pyruvate + H(+) = 1-deoxy-D-xylulose 5-phosphate + CO2 [RHEA:12605]
